One subsystem of AGORA2 Capnocytophaga granulosa ATCC 51502, a genome-scale metabolic model of Capnocytophaga granulosa ATCC 51502, version 2.01: 29 reactions and 14 genes.

reaction | equation | compartment | EC | gene rule | PMID
R07384 | CMP + 2 H+ + Plasmenylethanolamine ⇌ 1-Alkenyl-2-acylglycerol + CDP-ethanolamine(1-) | cytosol | - | g.32240.CDS.1067 | -
Ethanolamine ammonia-lyase | Ethanolamine → Acetaldehyde + Ammonium | cytosol | 4.3.1.7 | g.32240.CDS.600 | -
glucosamine-1-phosphate N-acetyltransferase | Acetyl-CoA + D-Glucosamine 1-phosphate → N-Acetyl-D-glucosamine 1-phosphate + CoA + H+ | cytosol | 2.3.1.157 | - | -
phosphoglucosamine mutase | D-Glucosamine 1-phosphate ⇌ D-Glucosamine 6-phosphate | cytosol | 5.4.2.10 | 641143.3.353_3.peg | -
Stearoyl-glycerol-3-phosphate O-acyltransferase | Glycerol 3-phosphate + Stearoyl-CoA (n-C18:0CoA) → 1-octadecanoyl-sn-glycerol 3-phosphate + CoA | cytosol | - | - | -
DTDP-4-Dehydrorhamnose 3, 5-Epimerase | dTDP-4-dehydro-6-deoxy-alpha-D-glucose(2-) → dTDP-4-dehydro-6-deoxy-L-mannose(2-) | cytosol | 5.1.3.13 | g.32240.CDS.1332 | -
myristoyl-lipoteichoic acid synthesis (n=24), linked, N-acetylglucosamine substituted | Myristoyllipoteichoic acid (n=24), linked, unsubstituted + 24 UDP-N-acetyl-alpha-D-glucosamine(2-) ⇌ 24 H+ + Myristoyllipoteichoic acid (n=24), linked, N-acetyl-D-glucosamine + 24 UDP | cytosol | 2.7.8.- | g.32240.CDS.64 | -
palmitoyl-lipoteichoic acid synthesis (n=24), linked, N-acetylglucosamine substituted | Palmitoyllipoteichoic acid (n=24), linked, unsubstituted + 24 UDP-N-acetyl-alpha-D-glucosamine(2-) ⇌ 24 H+ + Palmitoyllipoteichoic acid (n=24), linked, N-acetyl-D-glucosamine + 24 UDP | cytosol | 2.7.8.- | g.32240.CDS.64 | -
stearoyl-lipoteichoic acid synthesis (n=24), linked, N-acetylglucosamine substituted | Stearoyllipoteichoic acid (n=24), linked, unsubstituted + 24 UDP-N-acetyl-alpha-D-glucosamine(2-) ⇌ 24 H+ + Stearoyllipoteichoic acid (n=24), linked, N-acetyl-D-glucosamine + 24 UDP | cytosol | 2.7.8.- | g.32240.CDS.64 | -
anteisopentadecanoyl-lipoteichoic acid synthesis (n=24), linked, N-acetylglucosamine substituted | Anteisopentadecanoyllipoteichoic acid (n=24), linked, unsubstituted + 24 UDP-N-acetyl-alpha-D-glucosamine(2-) ⇌ Anteisopentadecanoyllipoteichoic acid (n=24), linked, N-acetyl-D-glucosamine + 24 H+ + 24 UDP | cytosol | 2.7.8.- | g.32240.CDS.64 | -
anteisoheptadecanoyl-lipoteichoic acid synthesis (n=24), linked, N-acetylglucosamine substituted | Anteisoheptadecanoyllipoteichoic acid (n=24), linked, unsubstituted + 24 UDP-N-acetyl-alpha-D-glucosamine(2-) ⇌ Anteisoheptadecanoyllipoteichoic acid (n=24), linked, N-acetyl-D-glucosamine + 24 H+ + 24 UDP | cytosol | 2.7.8.- | g.32240.CDS.64 | -
isotetradecanoyl-lipoteichoic acid synthesis (n=24), linked, N-acetylglucosamine substituted | Isotetradecanoyllipoteichoic acid (n=24), linked, unsubstituted + 24 UDP-N-acetyl-alpha-D-glucosamine(2-) ⇌ 24 H+ + Isotetradecanoyllipoteichoic acid (n=24), linked, N-acetyl-D-glucosamine + 24 UDP | cytosol | 2.7.8.- | g.32240.CDS.64 | -
isopentadecanoyl-lipoteichoic acid synthesis (n=24), linked, N-acetylglucosamine substituted | Isopentadecanoyllipoteichoic acid (n=24), linked, unsubstituted + 24 UDP-N-acetyl-alpha-D-glucosamine(2-) ⇌ 24 H+ + Isopentadecanoyllipoteichoic acid (n=24), linked, N-acetyl-D-glucosamine + 24 UDP | cytosol | 2.7.8.- | g.32240.CDS.64 | -
isohexadecanoyl-lipoteichoic acid synthesis (n=24), linked, N-acetylglucosamine substituted | Isohexadecanoyllipoteichoic acid (n=24), linked, unsubstituted + 24 UDP-N-acetyl-alpha-D-glucosamine(2-) ⇌ 24 H+ + Isohexadecanoyllipoteichoic acid (n=24), linked, N-acetyl-D-glucosamine + 24 UDP | cytosol | 2.7.8.- | g.32240.CDS.64 | -
isoheptadecanoyl-lipoteichoic acid synthesis (n=24), linked, N-acetylglucosamine substituted | Isoheptadecanoyllipoteichoic acid (n=24), linked, unsubstituted + 24 UDP-N-acetyl-alpha-D-glucosamine(2-) ⇌ 24 H+ + Isoheptadecanoyllipoteichoic acid (n=24), linked, N-acetyl-D-glucosamine + 24 UDP | cytosol | 2.7.8.- | g.32240.CDS.64 | -
UDP-N-acetylenolpyruvoylglucosamine reductase | H+ + NADPH + UDP-N-acetyl-3-O-(1-carboxyvinyl)-D-glucosamine → NADP+ + UDP-N-acetylmuramate | cytosol | 1.1.1.158 | g.32240.CDS.8 | -
UDP-N-acetylmuramoyl-L-alanine synthetase | L-alanine + ATP + UDP-N-acetylmuramate → ADP + H+ + phosphate + UDP-N-acetylmuramoyl-L-alanine | cytosol | 6.3.2.8 | g.32240.CDS.2216 | -
UDP-N-acetylmuramoyl-L-alanyl-D-glutamate synthetase | ATP + D-Glutamate + UDP-N-acetylmuramoyl-L-alanine → ADP + H+ + phosphate + UDP-N-acetylmuramoyl-L-alanyl-D-glutamate | cytosol | 6.3.2.9 | g.32240.CDS.1494 | -
UDP-N-acetylmuramoyl-L-alanyl-D-glutamyl-meso-2,6-diaminopimelate synthetase | meso-2,6-Diaminoheptanedioate + ATP + UDP-N-acetylmuramoyl-L-alanyl-D-glutamate → ADP + H+ + phosphate + UDP-N-acetylmuramoyl-L-alanyl-D-gamma-glutamyl-meso-2,6-diaminopimelate | cytosol | 6.3.2.13 | g.32240.CDS.1431 | -
UDP-N-acetylmuramoyl-L-alanyl-D-glutamyl-meso-2,6-diaminopimeloyl-D-alanyl-D-alanine synthetase | D-Alanyl-D-alanine + ATP + UDP-N-acetylmuramoyl-L-alanyl-D-gamma-glutamyl-meso-2,6-diaminopimelate → ADP + H+ + phosphate + UDP-N-acetylmuramoyl-L-alanyl-D-glutamyl-meso-2,6-diaminopimeloyl-D-alanyl-D-alanine | cytosol | 6.3.2.15 | g.32240.CDS.1739 | -
phospho-N-acetylmuramoyl-pentapeptide-transferase (meso-2,6-diaminopimelate) | Undecaprenyl phosphate + UDP-N-acetylmuramoyl-L-alanyl-D-glutamyl-meso-2,6-diaminopimeloyl-D-alanyl-D-alanine → Undecaprenyl-diphospho-N-acetylmuramoyl-L-alanyl-D-glutamyl-meso-2,6-diaminopimeloyl-D-alanyl-D-alanine + UMP | cytosol | 2.7.8.13 | g.32240.CDS.1067 | -
UDP-N-acetylglucosamine-N-acetylmuramyl-(pentapeptide)pyrophosphoryl-undecaprenol N-acetylglucosamine transferase | UDP-N-acetyl-alpha-D-glucosamine(2-) + Undecaprenyl-diphospho-N-acetylmuramoyl-L-alanyl-D-glutamyl-meso-2,6-diaminopimeloyl-D-alanyl-D-alanine → H+ + Undecaprenyl-diphospho-N-acetylmuramoyl-(N-acetylglucosamine)-L-ala-D-glu-meso-2,6-diaminopimeloyl-D-ala-D-ala + UDP | cytosol | 2.4.1.227 | g.32240.CDS.1690 | -
Peptidoglycan subunit synthesis | Peptidoglycan polymer (n-1 subunits) + H+ + Undecaprenyl-diphospho-N-acetylmuramoyl-(N-acetylglucosamine)-L-ala-D-glu-meso-2,6-diaminopimeloyl-D-ala-D-ala → Peptidoglycan polymer (n subunits) + CO2 + Undecaprenyl diphosphate | cytosol | - | g.32240.CDS.2278 | -
undecaprenyl-diphosphatase | H2O + Undecaprenyl diphosphate → H+ + phosphate + Undecaprenyl phosphate | cytosol | 3.6.1.27 | g.32240.CDS.1380 | -
UDP-N-acetylglucosamine:undecaprenylphosphate N-acetylglucosamine -1-phosphate transferase | UDP-N-acetyl-alpha-D-glucosamine(2-) + Undecaprenyl phosphate → UMP + Undecaprenyl diphospho N-acetyl-glucosamine | cytosol | 2.7.8.33 | g.32240.CDS.64 | -
phospho-N-acetylmuramoyl-pentapeptide-transferase (gamma-glutamate) | UDP-N-acetylmuramoyl-L-alanyl-gamma-D-glutamyl-L-lysyl-D-alanyl-D-alanine + Undecaprenyl phosphate → Undecaprenyl-diphospho-N-acetylmuramoyl-L-alanyl-gamma-D-glutamyl-L-lysyl-D-alanyl-D-alanine + UMP | cytosol | 2.7.8.13 | g.32240.CDS.1067 | -
UDP-N-acetylglucosamine-N-acetylmuramyl-(pentapeptide)pyrophosphoryl-undecaprenol N-acetylglucosamine transferase | Undecaprenyl-diphospho-N-acetylmuramoyl-L-alanyl-gamma-D-glutamyl-L-lysyl-D-alanyl-D-alanine + UDP-N-acetyl-alpha-D-glucosamine(2-) → H+ + Undecaprenyl-diphospho-N-acetylmuramoyl-(N-acetylglucosamine)-L-alanyl-gamma-D-glutamyl-L-lysyl-D-alanyl-D-alanine + UDP | cytosol | 2.4.1.227 | g.32240.CDS.1690 | -
Undecaprenyl diphosphate synthase | Farnesyl diphosphate + 8 Isopentenyl diphosphate → 8 Diphosphate + Undecaprenyl diphosphate | cytosol | 2.5.1.31 | - | -
URFGTT | 2-Octaprenyl-6-methoxy-1,4-benzoquinone + S-Adenosyl-L-methionine → 2-Octaprenyl-3-methyl-6-methoxy-1,4-benzoquinone + S-Adenosyl-L-homocysteine + H+ | cytosol | 2.1.1.- | 641143.3.1454_13.peg | -

Subsystem: Cell wall biosynthesis